UDP-alpha-D-glucuronate biosynthesis in Corynebacterium cystitidis DSM 20524

Class: Nucleotide-sugar biosynthesis. Proteins placed by automatic annotation (unreviewed entries).

Sub-pathway: UDP-alpha-D-glucuronate from UDP-alpha-D-glucose
Step 1 of 1: UDP-glucose 6-dehydrogenase (EC 1.1.1.22). Genes: SAMN05661109_01287 (A0A1H9SWY9), SAMN05661109_02809 (A0A1H9WLV3)
  UDP-alpha-D-glucose + 2 NAD(+) + H2O = UDP-alpha-D-glucuronate + 2 NADH + 3 H(+) [RHEA:23596]
